Carbapenem biosynthesis - Leucobacter aridicollis
KEGG pathway lari00332
Organism: Leucobacter aridicollis (Prokaryotes > Bacteria > Actinomycetota > Leucobacter)
Genes are placed on KEGG's reference pathway by orthology. The organism may not use every step.
Class: Metabolism > Biosynthesis of other secondary metabolites

[Reactions]
  L-Glutamate => L-Glutamyl 5-phosphate. ATP + L-Glutamate <=> ADP + L-Glutamyl 5-phosphate (R00239, EC 2.7.2.11). Catalysed by glutamate 5-kinase: proB (KI794_07160).
  L-Glutamyl 5-phosphate => L-Glutamate 5-semialdehyde. L-Glutamate 5-semialdehyde + Orthophosphate + NADP+ <=> L-Glutamyl 5-phosphate + NADPH + H+ (R03313, EC 1.2.1.41). Catalysed by glutamate-5-semialdehyde dehydrogenase: KI794_07165.
